A KEGG organism pathway
Organism: Leguminivora glycinivorella (soybean pod borer) (Eukaryotes > Animals > Insects > Lepidoptera)
Derived from the reference map by orthology, which does not show that the pathway is active here.

Reaction sequence 1
Step 1: Pyruvate + Thiamin diphosphate => 2-(alpha-Hydroxyethyl)thiamine diphosphate. Pyruvate + Thiamin diphosphate <=> 2-(alpha-Hydroxyethyl)thiamine diphosphate + CO2 (R00014, EC 1.2.4.1). Catalysed by pyruvate dehydrogenase E1 component subunit alpha: L(b002) (125235832), 125235914; pyruvate dehydrogenase E1 component subunit beta: Pdhb (125240244).
Step 2: 2-(alpha-Hydroxyethyl)thiamine diphosphate + Enzyme N6-(lipoyl)lysine <=> [Dihydrolipoyllysine-residue acetyltransferase] S-acetyldihydrolipoyllysine + Thiamin diphosphate (R03270, EC 1.2.4.1). Catalysed by pyruvate dehydrogenase E1 component subunit alpha: L(b002), 125235914; pyruvate dehydrogenase E1 component subunit beta: Pdhb.
Step 3: [Dihydrolipoyllysine-residue acetyltransferase] S-acetyldihydrolipoyllysine => Acetyl-CoA + Enzyme N6-(dihydrolipoyl)lysine. Acetyl-CoA + Enzyme N6-(dihydrolipoyl)lysine <=> CoA + [Dihydrolipoyllysine-residue acetyltransferase] S-acetyldihydrolipoyllysine (R02569, EC 2.3.1.12). Catalysed by pyruvate dehydrogenase E2 component (dihydrolipoyllysine-residue acetyltransferase): muc (125230817).
Alternative to steps 1-3: Pyruvate => Acetyl-CoA. Pyruvate + CoA + NAD+ <=> Acetyl-CoA + CO2 + NADH + H+ (R00209, EC 1.2.1.104). Catalysed by pyruvate dehydrogenase E1 component subunit alpha: L(b002), 125235914; pyruvate dehydrogenase E1 component subunit beta: Pdhb; dihydrolipoyl dehydrogenase: DLDH (125226108); pyruvate dehydrogenase E2 component (dihydrolipoyllysine-residue acetyltransferase): muc.
Step 4: Enzyme N6-(dihydrolipoyl)lysine <=> Enzyme N6-(lipoyl)lysine. Enzyme N6-(dihydrolipoyl)lysine + NAD+ <=> Enzyme N6-(lipoyl)lysine + NADH + H+ (R07618, EC 1.8.1.4). Catalysed by dihydrolipoyl dehydrogenase: DLDH.

Reaction sequence 2
Step 1: Glycine + Lipoylprotein <=> [Protein]-S8-aminomethyldihydrolipoyllysine + CO2 (R03425, EC 1.4.4.2). Catalysed by glycine cleavage system P protein (glycine dehydrogenase): 125226019.
Step 2: [Protein]-S8-aminomethyldihydrolipoyllysine + Tetrahydrofolate <=> Dihydrolipoylprotein + 5,10-Methylenetetrahydrofolate + Ammonia (R04125, EC 2.1.2.10). Catalysed by glycine cleavage system T protein (aminomethyltransferase): 125230902.
Step 3: Dihydrolipoylprotein <=> Lipoylprotein. Dihydrolipoylprotein + NAD+ <=> Lipoylprotein + NADH + H+ (R03815, EC 1.8.1.4). Catalysed by dihydrolipoyl dehydrogenase: DLDH.
Step 4: From the substrate of step 2: Glycine + Tetrahydrofolate => Ammonia + 5,10-Methylenetetrahydrofolate. Glycine + Tetrahydrofolate + NAD+ <=> 5,10-Methylenetetrahydrofolate + Ammonia + CO2 + NADH + H+ (R01221, EC 1.4.1.27). Catalysed by glycine cleavage system P protein (glycine dehydrogenase): 125226019; dihydrolipoyl dehydrogenase: DLDH; glycine cleavage system T protein (aminomethyltransferase): 125230902; glycine cleavage system H protein: ppl (125231877).

Reaction sequence 3
Step 1: Octanoyl-[acp] => [Glycine cleavage system H]-N6-octanoyl-L-lysine. Octanoyl-[acp] + Glycine cleavage system H <=> [Glycine cleavage system H]-N6-octanoyl-L-lysine + Acyl-carrier protein (R12428, EC 2.3.1.181). Catalysed by lipoyl(octanoyl) transferase 2: 125230952, Lipt2 (125240646).
Step 2: [Glycine cleavage system H]-N6-octanoyl-L-lysine => Dihydrolipoylprotein. [Glycine cleavage system H]-N6-octanoyl-L-lysine + [Fe-S] cluster scaffold protein carrying a [4Fe-4S]2+ cluster + 2 S-Adenosyl-L-methionine + 2 Reduced [2Fe-2S] ferredoxin + 8 H+ <=> Dihydrolipoylprotein + [Fe-S] cluster scaffold protein + 2 Hydrogen sulfide + 4 Fe2+ + 2 L-Methionine + 2 5'-Deoxyadenosine + 2 Oxidized [2Fe-2S] ferredoxin (R12424, EC 2.8.1.8). Catalysed by lipoyl synthase: Las (125228740).
Step 3: Dihydrolipoylprotein => Enzyme N6-(dihydrolipoyl)lysine. Dihydrolipoylprotein + Lipoyl-carrier protein E2 <=> Glycine cleavage system H + Enzyme N6-(dihydrolipoyl)lysine (R12432, EC 2.3.1.204). Catalysed by lipoyltransferase 1: Lipt1 (125225683).

Reaction sequence 4
Step 1: Octanoyl-[acp] => [Lipoyl-carrier protein E2]-N6-octanoyl-L-lysine. Octanoyl-[acp] + Lipoyl-carrier protein E2 <=> [Lipoyl-carrier protein E2]-N6-octanoyl-L-lysine + Acyl-carrier protein (R12427, EC 2.3.1.181). Catalysed by lipoyltransferase 1: Lipt1.
Step 2: [Lipoyl-carrier protein E2]-N6-octanoyl-L-lysine => Enzyme N6-(dihydrolipoyl)lysine. [Lipoyl-carrier protein E2]-N6-octanoyl-L-lysine + [Fe-S] cluster scaffold protein carrying a [4Fe-4S]2+ cluster + 2 S-Adenosyl-L-methionine + 2 Reduced [2Fe-2S] ferredoxin + 8 H+ <=> Enzyme N6-(dihydrolipoyl)lysine + [Fe-S] cluster scaffold protein + 2 Hydrogen sulfide + 4 Fe2+ + 2 L-Methionine + 2 5'-Deoxyadenosine + 2 Oxidized [2Fe-2S] ferredoxin (R12423, EC 2.8.1.8). Catalysed by lipoyl synthase: Las.
Step 3: From the substrate of step 1: Octanoyl-[acp] => [Glycine cleavage system H]-N6-octanoyl-L-lysine. Reaction R12428 (125230952, Lipt2), as in step 1 of reaction sequence 3.
Step 4: [Glycine cleavage system H]-N6-octanoyl-L-lysine => Dihydrolipoylprotein. Reaction R12424 (Las), as in step 2 of reaction sequence 3.

Further reactions
Links Enzyme N6-(dihydrolipoyl)lysine + 2-Methylpropanoyl-CoA and [Dihydrolipoyllysine-residue (2-methylpropanoyl)transferase] S-(2-methylpropanoyl)dihydrolipoyllysine. 2-Methylpropanoyl-CoA + Enzyme N6-(dihydrolipoyl)lysine <=> CoA + [Dihydrolipoyllysine-residue (2-methylpropanoyl)transferase] S-(2-methylpropanoyl)dihydrolipoyllysine (R02662, EC 2.3.1.168). Catalysed by 2-oxoisovalerate dehydrogenase E2 component (dihydrolipoyl transacylase): Dbct (125226246).
Links Enzyme N6-(dihydrolipoyl)lysine + (S)-2-Methylbutanoyl-CoA and [Dihydrolipoyllysine-residue (2-methylpropanoyl)transferase] S-(2-methylbutanoyl)dihydrolipoyllysine. (S)-2-Methylbutanoyl-CoA + Enzyme N6-(dihydrolipoyl)lysine <=> CoA + [Dihydrolipoyllysine-residue (2-methylpropanoyl)transferase] S-(2-methylbutanoyl)dihydrolipoyllysine (R03174, EC 2.3.1.168). Catalysed by 2-oxoisovalerate dehydrogenase E2 component (dihydrolipoyl transacylase): Dbct.
Links Enzyme N6-(dihydrolipoyl)lysine + 3-Methylbutanoyl-CoA and [Dihydrolipoyllysine-residue (2-methylpropanoyl)transferase] S-(3-methylbutanoyl)dihydrolipoyllysine. 3-Methylbutanoyl-CoA + Enzyme N6-(dihydrolipoyl)lysine <=> CoA + [Dihydrolipoyllysine-residue (2-methylpropanoyl)transferase] S-(3-methylbutanoyl)dihydrolipoyllysine (R04097, EC 2.3.1.168). Catalysed by 2-oxoisovalerate dehydrogenase E2 component (dihydrolipoyl transacylase): Dbct.
2-Oxoglutarate + Thiamin diphosphate => 3-Carboxy-1-hydroxypropyl-ThPP. 2-Oxoglutarate + Thiamin diphosphate <=> 3-Carboxy-1-hydroxypropyl-ThPP + CO2 (R00621, EC 1.2.4.2). Catalysed by 2-oxoglutarate dehydrogenase E1 component: Nc73EF (125226688), 125228220.
3-Carboxy-1-hydroxypropyl-ThPP + Enzyme N6-(lipoyl)lysine <=> [Dihydrolipoyllysine-residue succinyltransferase] S-succinyldihydrolipoyllysine + Thiamin diphosphate (R03316, EC 1.2.4.2). Catalysed by 2-oxoglutarate dehydrogenase E1 component: Nc73EF, 125228220.
Links Thiamin diphosphate + 3-Methyl-2-oxobutanoic acid and 2-Methyl-1-hydroxypropyl-ThPP. 3-Methyl-2-oxobutanoic acid + Thiamin diphosphate <=> 2-Methyl-1-hydroxypropyl-ThPP + CO2 (R07599, EC 1.2.4.4). Catalysed by 2-oxoisovalerate dehydrogenase E1 component subunit alpha: BckdhA (125229680); 2-oxoisovalerate dehydrogenase E1 component subunit beta: BckdhB (125242676).
Links 2-Methyl-1-hydroxypropyl-ThPP + Enzyme N6-(lipoyl)lysine and Thiamin diphosphate + [Dihydrolipoyllysine-residue (2-methylpropanoyl)transferase] S-(2-methylpropanoyl)dihydrolipoyllysine. 2-Methyl-1-hydroxypropyl-ThPP + Enzyme N6-(lipoyl)lysine <=> [Dihydrolipoyllysine-residue (2-methylpropanoyl)transferase] S-(2-methylpropanoyl)dihydrolipoyllysine + Thiamin diphosphate (R07600, EC 1.2.4.4). Catalysed by 2-oxoisovalerate dehydrogenase E1 component subunit alpha: BckdhA; 2-oxoisovalerate dehydrogenase E1 component subunit beta: BckdhB.
Links Thiamin diphosphate + 4-Methyl-2-oxopentanoate and 3-Methyl-1-hydroxybutyl-ThPP. 4-Methyl-2-oxopentanoate + Thiamin diphosphate <=> 3-Methyl-1-hydroxybutyl-ThPP + CO2 (R07601, EC 1.2.4.4). Catalysed by 2-oxoisovalerate dehydrogenase E1 component subunit alpha: BckdhA; 2-oxoisovalerate dehydrogenase E1 component subunit beta: BckdhB.
Links 3-Methyl-1-hydroxybutyl-ThPP + Enzyme N6-(lipoyl)lysine and Thiamin diphosphate + [Dihydrolipoyllysine-residue (2-methylpropanoyl)transferase] S-(3-methylbutanoyl)dihydrolipoyllysine. 3-Methyl-1-hydroxybutyl-ThPP + Enzyme N6-(lipoyl)lysine <=> [Dihydrolipoyllysine-residue (2-methylpropanoyl)transferase] S-(3-methylbutanoyl)dihydrolipoyllysine + Thiamin diphosphate (R07602, EC 1.2.4.4). Catalysed by 2-oxoisovalerate dehydrogenase E1 component subunit alpha: BckdhA; 2-oxoisovalerate dehydrogenase E1 component subunit beta: BckdhB.
Links Thiamin diphosphate + (S)-3-Methyl-2-oxopentanoic acid and 2-Methyl-1-hydroxybutyl-ThPP. (S)-3-Methyl-2-oxopentanoic acid + Thiamin diphosphate <=> 2-Methyl-1-hydroxybutyl-ThPP + CO2 (R07603, EC 1.2.4.4). Catalysed by 2-oxoisovalerate dehydrogenase E1 component subunit alpha: BckdhA; 2-oxoisovalerate dehydrogenase E1 component subunit beta: BckdhB.
Links 2-Methyl-1-hydroxybutyl-ThPP + Enzyme N6-(lipoyl)lysine and Thiamin diphosphate + [Dihydrolipoyllysine-residue (2-methylpropanoyl)transferase] S-(2-methylbutanoyl)dihydrolipoyllysine. 2-Methyl-1-hydroxybutyl-ThPP + Enzyme N6-(lipoyl)lysine <=> [Dihydrolipoyllysine-residue (2-methylpropanoyl)transferase] S-(2-methylbutanoyl)dihydrolipoyllysine + Thiamin diphosphate (R07604, EC 1.2.4.4). Catalysed by 2-oxoisovalerate dehydrogenase E1 component subunit alpha: BckdhA; 2-oxoisovalerate dehydrogenase E1 component subunit beta: BckdhB.
Thiamin diphosphate + 2-Oxoadipate => 4-Carboxy-1-hydroxybutyryl-ThPP. 2-Oxoadipate + Thiamin diphosphate <=> 4-Carboxy-1-hydroxybutyryl-ThPP + CO2 (R13166, EC 1.2.4.-). Catalysed by 2-oxoadipate dehydrogenase E1 component: 125236837.
4-Carboxy-1-hydroxybutyryl-ThPP + Enzyme N6-(lipoyl)lysine <=> [Dihydrolipoyllysine-residue succinyltransferase] S-glutaryldihydrolipoyllysine + Thiamin diphosphate (R13167, EC 1.2.4.-). Catalysed by 2-oxoadipate dehydrogenase E1 component: 125236837.
[Dihydrolipoyllysine-residue succinyltransferase] S-glutaryldihydrolipoyllysine => Enzyme N6-(dihydrolipoyl)lysine + Glutaryl-CoA. Glutaryl-CoA + Enzyme N6-(dihydrolipoyl)lysine <=> CoA + [Dihydrolipoyllysine-residue succinyltransferase] S-glutaryldihydrolipoyllysine (R02571, EC 2.3.1.61). Catalysed by 2-oxoglutarate dehydrogenase E2 component (dihydrolipoamide succinyltransferase): 125232700, 125239988.
[Dihydrolipoyllysine-residue succinyltransferase] S-succinyldihydrolipoyllysine => Succinyl-CoA + Enzyme N6-(dihydrolipoyl)lysine. Succinyl-CoA + Enzyme N6-(dihydrolipoyl)lysine <=> CoA + [Dihydrolipoyllysine-residue succinyltransferase] S-succinyldihydrolipoyllysine (R02570, EC 2.3.1.61). Catalysed by 2-oxoglutarate dehydrogenase E2 component (dihydrolipoamide succinyltransferase): 125232700, 125239988.
Lipoyl-AMP => Enzyme N6-(lipoyl)lysine. Lipoyl-AMP + Lipoyl-carrier protein E2 <=> Enzyme N6-(lipoyl)lysine + AMP (R12450). Catalysed by lipoyltransferase 1: Lipt1.

Name of this pathway: Lipoic acid metabolism - Leguminivora glycinivorella (soybean pod borer)
KEGG pathway lgly00785
Class: Metabolism > Metabolism of cofactors and vitamins

Modules complete in this genome
Glycine cleavage system (M00621)
Pyruvate oxidation, pyruvate => acetyl-CoA (M00307)
Lipoic acid biosynthesis, eukaryotes, octanoyl-ACP => dihydrolipoyl-H (M00882)
Lipoic acid biosynthesis, animals and bacteria, octanoyl-ACP => dihydrolipoyl-H => dihydrolipoyl-E2 (M00883)
